2763654.3 (emmamglass/ProbioticsAndWomensHealth): Phenylalanine, tyrosine and tryptophan biosynthesis
Organism: Luoshenia tenuis
15 reactions and 18 genes.
The model file names no subsystems; reactions are grouped by the subsystem or pathway that their identifiers have in BiGG, VMH, KEGG or MetaCyc, so a group may be only a fragment of its pathway.
Identifiers like micg:GJV80_18010 are KEGG genes, often of other species, which seem to stand in for this genome's matching genes.

reaction | equation | compartment | EC | gene rule | PMID
ATP:shikimate 3-phosphotransferase | Shikimate + ATP ⇌ 3-phosphoshikimate + ADP + H+ | cytosol | 2.7.1.71 | micg:GJV80_18010 or mem:Memar_2255 or crs:FQB35_04980 | -
3-Phosphoshikimate 1-Carboxyvinyltransferase | Phosphoenolpyruvate + 3-phosphoshikimate → Phosphate + 5-O--1-Carboxyvinyl-3-phosphoshikimate | cytosol | 2.5.1.19 | csr:Cspa_c53080 | -
Chorismate Synthase | 5-O--1-Carboxyvinyl-3-phosphoshikimate → Chorismate + Phosphate | cytosol | 4.2.3.5 | brv:CFK39_00005 or cdf:CD630_18350 | -
ANS | L-Glutamine + Chorismate → Anthranilate + Pyruvate + L-Glutamate + H+ | cytosol | 4.1.3.27 | sen:SACE_5354 | -
Chorismate Pyruvate-Lyase (Amino-Accepting; Anthranilate-Forming) | NH3 + Chorismate → H2O + Pyruvate + H+ + Anthranilate | cytosol | 4.1.3.27 | sen:SACE_5354 | -
Chorismate Mutase | Chorismate → Prephenate | cytosol | 5.4.99.5 | csb:CLSA_c06840 | -
Prephenate Dehydratase | Prephenate + H+ → H2O + CO2 + Phenylpyruvate | cytosol | 4.2.1.51, 4.2.1.91 | pru:PRU_0284 or bbay:A4V04_08065 or csb:CLSA_c06840 | -
Prephenate Dehydrogenase | NAD + Prephenate → NADH + CO2 + p-hydroxyphenylpyruvate | cytosol | 1.3.1.12 | tur:AT726_05080 | -
(1S,2R)-1-C-(Indol-3-Yl)Glycerol 3-Phosphate D-Glyceraldehyde-3-Phosphate-Lyase | Indoleglycerol phosphate ⇌ indol + Glyceraldehyde3-phosphate | cytosol | 4.1.2.8, 4.2.1.20 | hsc:HVS_12495 | -
L-Serine hydro-lyase (adding indoleglycerol-phosphate) | L-Serine + indol → L-Tryptophan + H2O | cytosol | 4.2.1.122, 4.2.1.20 | hsc:HVS_12495 | -
Dahpsyn-Rxn.N | H2O + Phosphoenolpyruvate + D-Erythrose4-phosphate → DAHP + Phosphate | cytosol | 2.5.1.54, 4.1.2.15 | acac:EYQ97_15280 or cbv:U729_424 | -
3-Dehydroquinate-Synthase-Rxn.D | DAHP → 5-Dehydroquinate + Phosphate | cytosol | 4.2.3.4 | ctae:BGI42_12425 | -
3-DEHYDROQUINATE-DEHYDRATASE-RXN | 5-Dehydroquinate ⇌ H2O + 3-Dehydroshikimate | cytosol | 4.2.1.10 | cpe:CPE0702 | -
Shikimate 5-Dehydrogenase | NADP + Shikimate ⇌ 3-Dehydroshikimate + NADPH + H+ | cytosol | 1.1.1.25, 1.1.1.282 | cdc:CD196_1757 or fpla:A4U99_01790 | -
L-Arogenate hydro-lyase (decarboxylating) | Pretyrosine + H+ → H2O + CO2 + L-Phenylalanine | cytosol | 4.2.1.51, 4.2.1.91 | pru:PRU_0284 or bbay:A4V04_08065 or csb:CLSA_c06840 | -